L-tryptophan biosynthesis in Glycocaulis alkaliphilus

Class: Amino-acid biosynthesis. Proteins placed by automatic annotation (unreviewed entries).

Sub-pathway: L-tryptophan from chorismate
Step 1 of 5: anthranilate synthase (EC 4.1.3.27). Genes: trpE (X907_1753, A0A3T0EAF3)
  chorismate + L-glutamine = anthranilate + pyruvate + L-glutamate + H(+) [RHEA:21732]
Step 2 of 5: anthranilate phosphoribosyltransferase (EC 2.4.2.18). Genes: trpD (X907_1756, A0A3T0EAN5)
  N-(5-phospho-beta-D-ribosyl)anthranilate + diphosphate = 5-phospho-alpha-D-ribose 1-diphosphate + anthranilate [RHEA:11768]
Step 3 of 5: phosphoribosylanthranilate isomerase (EC 5.3.1.24). Genes: trpF (X907_1386, A0A3T0E9C3)
  N-(5-phospho-beta-D-ribosyl)anthranilate = 1-(2-carboxyphenylamino)-1-deoxy-D-ribulose 5-phosphate [RHEA:21540]
Step 4 of 5: indole-3-glycerol-phosphate synthase (EC 4.1.1.48). Genes: trpC (X907_1757, A0A3T0EBE3)
  1-(2-carboxyphenylamino)-1-deoxy-D-ribulose 5-phosphate + H(+) = (1S,2R)-1-C-(indol-3-yl)glycerol 3-phosphate + CO2 + H2O [RHEA:23476]
Step 5 of 5: tryptophan synthase (EC 4.2.1.20). Genes: trpB (X907_2824, A0A3T0EDE7), trpA (X907_2828, A0A3T0EDG1)
  (1S,2R)-1-C-(indol-3-yl)glycerol 3-phosphate + L-serine = D-glyceraldehyde 3-phosphate + L-tryptophan + H2O [RHEA:10532]
